Organism: Calidifontibacillus erzurumensis. Proteins placed by automatic annotation (unreviewed entries).

Sub-pathway: CoA from (R)-pantothenate
Step 1 of 5: pantothenate kinase (EC 2.7.1.33). Genes: coaX (HR057_14235, A0A8J8K9B2)
  (R)-pantothenate + ATP = (R)-4'-phosphopantothenate + ADP + H(+) [RHEA:16373]
Step 3 of 5: phosphopantothenoylcysteine decarboxylase (EC 4.1.1.36); phosphopantothenate--cysteine ligase (CTP) (EC 6.3.2.5). Genes: coaBC (HR057_05555, A0A8J8KAU8)
  N-[(R)-4-phosphopantothenoyl]-L-cysteine + H(+) = (R)-4'-phosphopantetheine + CO2 [RHEA:16793]
  (R)-4'-phosphopantothenate + L-cysteine + CTP = N-[(R)-4-phosphopantothenoyl]-L-cysteine + CMP + diphosphate + H(+) [RHEA:19397]
Step 4 of 5: pantetheine-phosphate adenylyltransferase (EC 2.7.7.3). Genes: coaD (HR057_03145, A0A8J8GFC3)
  (R)-4'-phosphopantetheine + ATP + H(+) = 3'-dephospho-CoA + diphosphate [RHEA:19801]
Step 5 of 5: dephospho-CoA kinase (EC 2.7.1.24). Genes: coaE (HR057_07015, A0A8J8KE75)
  3'-dephospho-CoA + ATP = ADP + CoA + H(+) [RHEA:18245]

Pathway: coenzyme A biosynthesis (cofactor biosynthesis) in Calidifontibacillus erzurumensis.
